Polr1c
Organism: Mus musculus (translated from human by orthology)
Evidence: text mining, prediction, high-throughput screens or automatic expansion of pathway diagrams; not curated as such by hand
Identifier: P52432
Protein name: DNA-directed RNA polymerases I and III subunit RPAC1

Text-mined or predicted regulation:
1. Egr1 (Early growth response protein 1) regulates transcription of Polr1c [PAZAR, DoRothEA confidence D; PMID 20690147]
2. Transcription factors without a cited paper, each regulates transcription of Polr1c: Bcl3, Brca1, Zbtb33 [ENCODE-proximal]; Cebpa, Foxa1, Tfap2c [PAZAR, DoRothEA confidence D]; E2f4 [ARACNe-GTEx, PAZAR, DoRothEA confidence D]; Myc [ARACNe-GTEx, ENCODE-proximal, RegNetwork, TRED, DoRothEA confidence D]; Nrf1 [ReMap, DoRothEA confidence D]